Prephenate biosynthesis in Neptunomonas antarctica

Class: Metabolic intermediate biosynthesis. Proteins placed by automatic annotation (unreviewed entries).

Sub-pathway: prephenate from chorismate
Step 1 of 1: chorismate mutase (EC 5.4.99.5); prephenate dehydratase (EC 4.2.1.51). Genes: SAMN05421760_1146 (A0A1N7PDS3)
  chorismate = prephenate [RHEA:13897]
  prephenate + H(+) = 3-phenylpyruvate + CO2 + H2O [RHEA:21648]
